EMBL GEMs Halomonas aestuarii Hb3: Carbohydrates and related molecules
Organism: Halomonas aestuarii Hb3
6 reactions and 3 genes.
The model file names no subsystems; reactions are grouped by the subsystem or pathway that their identifiers have in BiGG, VMH, KEGG or MetaCyc, so a group may be only a fragment of its pathway.

1. Aldehyde dehydrogenase  propanal  NAD (ALDD3)
   H2O + NAD+ + Propanal => 2 H+ + NADH + Propionate (n-C3:0)  (cytosol)
   Genes: WP_086830717.1

2. Aldehyde dehydrogenase  aminoacetaldehyde  NAD (ALDD31_1)
   H2O + NAD+ + Aminoacetaldehyde => Glycine + H+ + NADH  (cytosol)
   Genes: WP_086830717.1

3. Aldehyde dehydrogenase  hexanal  NAD (ALDD6), EC 1.2.1.3, 1.2.1.36, 1.2.1.48
   H2O + NAD+ + Hexanal => 2 H+ + Hexanoate (n-C6:0) + NADH  (cytosol)
   Genes: WP_086830717.1

4. Glyoxalate carboligase (GLXCBL), EC 4.1.1.47
   2 Glyoxylate + H+ => CO2 + 2 Hydroxy 3 oxopropanoate  (cytosol)

5. 2 hydroxy 3 oxopropionate reductase  NAD (HOXPRx), EC 1.1.1, 1.1.1.60
   (R)-Glycerate + NAD+ <=> H+ + NADH + 2 Hydroxy 3 oxopropanoate  (cytosol)
   Genes: WP_071941666.1

6. Maltodextrin glucosidase  dextrin (MLTG6)
   2 H2O + Dextrin => 2 D-Glucose  (cytosol)
   Genes: WP_071946639.1